Fatty acid beta-oxidation in Paraburkholderia dioscoreae

Class: Lipid metabolism. Proteins placed by automatic annotation (unreviewed entries).

Member: long-chain-acyl-CoA dehydrogenase (EC 1.3.8.8); medium-chain acyl-CoA dehydrogenase (EC 1.3.8.7). Genes: fadE (PDMSB3_1740, A0A5Q4ZCK6)
  a long-chain 2,3-saturated fatty acyl-CoA + oxidized [electron-transfer flavoprotein] + H(+) = a long-chain (2E)-enoyl-CoA + reduced [electron-transfer flavoprotein] [RHEA:17721]
  a medium-chain 2,3-saturated fatty acyl-CoA + oxidized [electron-transfer flavoprotein] + H(+) = a medium-chain (2E)-enoyl-CoA + reduced [electron-transfer flavoprotein] [RHEA:14477]
Member: 3-hydroxyacyl-CoA dehydrogenase (EC 1.1.1.35). Genes: PDMSB3_0500 (A0A5Q4Z1K8), PDMSB3_3043 (A0A5Q4ZBL1), PDMSB3_2052 (A0A5Q4ZD74)
  a (3S)-3-hydroxyacyl-CoA + NAD(+) = a 3-oxoacyl-CoA + NADH + H(+) [RHEA:22432]
